L-threonine degradation via oxydo-reductase pathway in Vallitalea pronyensis

Class: Amino-acid degradation. Proteins placed by automatic annotation (unreviewed entries).

Sub-pathway: glycine from L-threonine
Step 1 of 2: L-threonine 3-dehydrogenase (EC 1.1.1.103). Genes: tdh (HZI73_23370, A0A8J8MQM9)
  L-threonine + NAD(+) = (2S)-2-amino-3-oxobutanoate + NADH + H(+) [RHEA:13161]
Step 2 of 2: glycine C-acetyltransferase (EC 2.3.1.29). Genes: kbl (HZI73_23375, A0A8J8MNA0)
  glycine + acetyl-CoA = (2S)-2-amino-3-oxobutanoate + CoA [RHEA:20736]
